One subsystem of EMBL GEMs Desulfovibrio dechloracetivorans BerOc1, a genome-scale metabolic model of Desulfovibrio dechloracetivorans BerOc1: 30 reactions and 6 genes.
The model file names no subsystems; reactions are grouped by the subsystem or pathway that their identifiers have in BiGG, VMH, KEGG or MetaCyc, so a group may be only a fragment of its pathway.

1. Acetyl-CoA C-acetyltransferase, EC 2.3.1.9
   2 Acetyl-CoA ⇌ Acetoacetyl-CoA + Coenzyme A  (cytosol)

2. Acetyl-CoA C-acyltransferase (tetradecanoyl-CoA) (r), EC 2.3.1.9
   Acetyl-CoA + Tetradecanoyl-CoA (n-C14:0CoA) ⇌ 3-Oxohexadecanoyl-CoA + Coenzyme A  (cytosol)

3. Acetyl-CoA carboxylase, EC 6.4.1.2
   Acetyl-CoA + ATP + Bicarbonate → ADP + H+ + Malonyl-CoA + Phosphate  (cytosol)

4. Malonyl-CoA-ACP transacylase, EC 2.3.1.86
   Acyl carrier protein + Malonyl-CoA ⇌ Coenzyme A + Malonyl-[acyl-carrier protein]  (cytosol)
   Genes: WP_071545760.1

5. Beta-ketoacyl-ACP synthase, EC 2.3.1.86
   Acetyl-ACP + H+ + Malonyl-[acyl-carrier protein] → Acyl carrier protein + Acetoacetyl-ACP + CO2  (cytosol)
   Genes: WP_071544828.1 or WP_084641142.1

6. Acetyl-CoA ACP transacylase, EC 2.3.1.86
   Acyl carrier protein + Acetyl-CoA ⇌ Acetyl-ACP + Coenzyme A  (cytosol)
   Genes: WP_071544828.1 or WP_084641142.1 or (WP_071544829.1 and WP_084641142.1)

7. Beta-ketoacyl-ACP synthase (2), EC 2.3.1.180
   Acetyl-CoA + H+ + Malonyl-[acyl-carrier protein] → Acetoacetyl-ACP + CO2 + Coenzyme A  (cytosol)
   Genes: WP_071544828.1 or WP_084641142.1

8. 3-hydroxy-myristoyl-ACP synthesis
   Dodecanoyl-ACP (n-C12:0ACP) + 2 H+ + Malonyl-[acyl-carrier protein] + Nicotinamide adenine dinucleotide phosphate - reduced → (R)-3-Hydroxytetradecanoyl-[acyl-carrier protein] + Acyl carrier protein + CO2 + Nicotinamide adenine dinucleotide phosphate  (cytosol)
   Genes: WP_071544828.1 and WP_084641122.1

9. Malonyl-ACP decarboxylase, EC 4.1.1.87
   H+ + Malonyl-[acyl-carrier protein] → Acetyl-ACP + CO2  (cytosol)
   Genes: WP_071544828.1 or WP_084641142.1

10. Acyl-CoA dehydrogenase (tetradecanoyl-CoA), EC 1.3.99.3
   Flavin adenine dinucleotide oxidized + Tetradecanoyl-CoA (n-C14:0CoA) ⇌ Flavin adenine dinucleotide reduced + Trans-Tetradec-2-enoyl-CoA  (cytosol)

11. 3-cis-2-trans-enoyl-CoA isomerase, EC 5.3.3.8
   Tetradecenoyl-CoA (n-C14:1CoA) ⇌ Trans-Tetradec-2-enoyl-CoA  (cytosol)
   Genes: WP_071547364.1

12. Acyl-CoA dehydrogenase (octadecanoyl-CoA)
   Flavin adenine dinucleotide oxidized + Stearoyl-CoA (n-C18:0CoA) ⇌ Flavin adenine dinucleotide reduced + Trans-Octadec-2-enoyl-CoA  (cytosol)

13. 3-cis-2-trans-enoyl-CoA isomerase, EC 5.3.3.8
   Octadecenoyl-CoA (n-C18:1CoA) ⇌ Trans-Octadec-2-enoyl-CoA  (cytosol)
   Genes: WP_071547364.1

14. 3-cis-2-trans-enoyl-CoA isomerase, EC 5.3.3.8
   Hexadecenoyl-CoA (n-C16:1CoA) ⇌ Trans-Hexadec-2-enoyl-CoA  (cytosol)
   Genes: WP_071547364.1

15. 3-hydroxyacyl-CoA dehydratase (3-hydroxyhexadecanoyl-CoA), EC 4.2.1.74
   (S)-3-Hydroxyhexadecanoyl-CoA ⇌ H2O + Trans-Hexadec-2-enoyl-CoA  (cytosol)

16. 3-hydroxyacyl-CoA dehydratase (3-hydroxybutanoyl-CoA), EC 4.2.1.55
   (S)-3-Hydroxybutanoyl-CoA ⇌ Crotonoyl-CoA + H2O  (cytosol)

17. 3-hydroxyacyl-CoA dehydrogenase (acetoacetyl-CoA), EC 1.1.1.35
   (S)-3-Hydroxybutanoyl-CoA + Nicotinamide adenine dinucleotide → Acetoacetyl-CoA + H+ + Nicotinamide adenine dinucleotide - reduced  (cytosol)
   Genes: WP_071547364.1

18. 3-hydroxyacyl-CoA dehydrogenase (3-oxohexadecanoyl-CoA), EC 1.1.1.35
   (S)-3-Hydroxyhexadecanoyl-CoA + Nicotinamide adenine dinucleotide → 3-Oxohexadecanoyl-CoA + H+ + Nicotinamide adenine dinucleotide - reduced  (cytosol)
   Genes: WP_071547364.1

19. 3-hydroxyacyl-CoA dehydrogenase (3-oxohexanoyl-CoA), EC 1.1.1.35
   3-Oxohexanoyl-CoA + H+ + Nicotinamide adenine dinucleotide - reduced ⇌ (S)-3-Hydroxyhexanoyl-CoA + Nicotinamide adenine dinucleotide  (cytosol)

20. 3-hydroxyacyl-CoA dehydrogenase (3-oxohexanoyl-CoA), EC 1.1.1.35
   (S)-3-Hydroxyhexanoyl-CoA + Nicotinamide adenine dinucleotide → 3-Oxohexanoyl-CoA + H+ + Nicotinamide adenine dinucleotide - reduced  (cytosol)
   Genes: WP_071547364.1

21. 3-hydroxyacyl-CoA dehydrogenase (3-oxooctanoyl-CoA), EC 1.1.1.35
   3-Oxooctanoyl-CoA + H+ + Nicotinamide adenine dinucleotide - reduced ⇌ (S)-3-Hydroxyoctanoyl-CoA + Nicotinamide adenine dinucleotide  (cytosol)

22. 3-hydroxyacyl-CoA dehydrogenase (3-oxooctanoyl-CoA), EC 1.1.1.35
   (S)-3-Hydroxyoctanoyl-CoA + Nicotinamide adenine dinucleotide → 3-Oxooctanoyl-CoA + H+ + Nicotinamide adenine dinucleotide - reduced  (cytosol)
   Genes: WP_071547364.1

23. 3-hydroxyacyl-CoA dehydrogenase (3-oxodecanoyl-CoA), EC 1.1.1.35
   3-Oxodecanoyl-CoA + H+ + Nicotinamide adenine dinucleotide - reduced ⇌ (S)-3-Hydroxydecanoyl-CoA + Nicotinamide adenine dinucleotide  (cytosol)

24. 3-hydroxyacyl-CoA dehydrogenase (3-oxodecanoyl-CoA), EC 1.1.1.35
   (S)-3-Hydroxydecanoyl-CoA + Nicotinamide adenine dinucleotide → 3-Oxodecanoyl-CoA + H+ + Nicotinamide adenine dinucleotide - reduced  (cytosol)
   Genes: WP_071547364.1

25. 3-hydroxyacyl-CoA dehydrogenase (3-oxododecanoyl-CoA), EC 1.1.1.35
   3-Oxododecanoyl-CoA + H+ + Nicotinamide adenine dinucleotide - reduced ⇌ (S)-3-Hydroxydodecanoyl-CoA + Nicotinamide adenine dinucleotide  (cytosol)

26. 3-hydroxyacyl-CoA dehydrogenase (3-oxododecanoyl-CoA), EC 1.1.1.35
   (S)-3-Hydroxydodecanoyl-CoA + Nicotinamide adenine dinucleotide → 3-Oxododecanoyl-CoA + H+ + Nicotinamide adenine dinucleotide - reduced  (cytosol)
   Genes: WP_071547364.1

27. 3-hydroxyacyl-CoA dehydrogenase (3-oxotetradecanoyl-CoA), EC 1.1.1.35
   3-Oxotetradecanoyl-CoA + H+ + Nicotinamide adenine dinucleotide - reduced ⇌ (S)-3-Hydroxytetradecanoyl-CoA + Nicotinamide adenine dinucleotide  (cytosol)

28. 3-hydroxyacyl-CoA dehydrogenase (3-oxotetradecanoyl-CoA), EC 1.1.1.35
   (S)-3-Hydroxytetradecanoyl-CoA + Nicotinamide adenine dinucleotide → 3-Oxotetradecanoyl-CoA + H+ + Nicotinamide adenine dinucleotide - reduced  (cytosol)
   Genes: WP_071547364.1

29. 3-hydroxyacyl-CoA dehydrogenase (3-oxooctadecanoyl-CoA), peroxisomal, EC 1.1.1.35
   3-Oxooctadecanoyl-CoA + H+ + Nicotinamide adenine dinucleotide - reduced ⇌ (S)-3-Hydroxyoctadecanoyl-CoA + Nicotinamide adenine dinucleotide  (cytosol)

30. 3-hydroxyacyl-CoA dehydrogenase (3-oxooctadecanoyl-CoA), EC 1.1.1.35
   (S)-3-Hydroxyoctadecanoyl-CoA + Nicotinamide adenine dinucleotide → 3-Oxooctadecanoyl-CoA + H+ + Nicotinamide adenine dinucleotide - reduced  (cytosol)
   Genes: WP_071547364.1

Subsystem: Membrane Lipid Metabolism